Glycerophospholipid metabolism in Ruegeria faecimaris

Class: Membrane lipid metabolism. Proteins placed by automatic annotation (unreviewed entries).

Member: glycerol-3-phosphate dehydrogenase [NAD(P)(+)] (EC 1.1.1.94); glycerol-3-phosphate dehydrogenase (NAD(+)) (EC 1.1.1.8). Genes: gpsA (SAMN06265380_106112, A0A521DJF5)
  sn-glycerol 3-phosphate + NAD(+) = dihydroxyacetone phosphate + NADH + H(+) [RHEA:11092]
  sn-glycerol 3-phosphate + NADP(+) = dihydroxyacetone phosphate + NADPH + H(+) [RHEA:11096]
